Pathway: Naphthalene degradation - Spirosoma radiotolerans
KEGG pathway srd00626
Organism: Spirosoma radiotolerans (Prokaryotes > Bacteria > Bacteroidota > Spirosoma)
Derived from the reference map by orthology, which does not show that the pathway is active here.
Only part of this genome's gene assignments is listed here.
Class: Metabolism > Xenobiotics biodegradation and metabolism

## Reactions
- 1-Hydroxymethylnaphthalene => 1-Naphthaldehyde. 1-Hydroxymethylnaphthalene + NAD+ <=> 1-Naphthaldehyde + NADH + H+ (R06917, EC 1.1.1.1). Catalysed by S-(hydroxymethyl)glutathione dehydrogenase / alcohol dehydrogenase: SD10_00115.
- (2-Naphthyl)methanol => 2-Naphthaldehyde. (2-Naphthyl)methanol + NAD+ <=> 2-Naphthaldehyde + NADH + H+ (R06927, EC 1.1.1.1). Catalysed by S-(hydroxymethyl)glutathione dehydrogenase / alcohol dehydrogenase: SD10_00115.
